Ubiquinone biosynthesis in Nitrospina watsonii 347

Genome GCF_946900835.1 (Other_Bacteria); 4 of 9 orthologous groups present.

- UbiA, 4-hydroxybenzoate polyprenyltransferase (COG0382; EC 2.5.1.39): QML71_RS08895 (WP_282011570.1, 285 aa)
  an all-trans-polyprenyl diphosphate + 4-hydroxybenzoate = a 4-hydroxy-3-(all-trans-polyprenyl)benzoate + diphosphate
- UbiD, 3-polyprenyl-4-hydroxybenzoate decarboxylase catalytic subunit (COG0043; EC 4.1.1.98): QML71_RS05870 (WP_282010980.1, 608 aa)
  a 4-hydroxy-3-(all-trans-polyprenyl)benzoate + H(+) = a 2-(all-trans-polyprenyl)phenol + CO2
- UbiX, 3-polyprenyl-4-hydroxybenzoate decarboxylase partner subunit (COG0163; EC 2.5.1.129): QML71_RS08430 (WP_282011483.1, 184 aa)
  dimethylallyl phosphate + FMNH2 = prenylated FMNH2 + phosphate
- UbiG, 2-polyprenyl-6-hydroxyphenol methylase (COG2227; EC 2.1.1.222): QML71_RS00795 (WP_282009992.1, 313 aa), QML71_RS03735 (WP_282010562.1, 191 aa), QML71_RS04910 (WP_282010792.1, 206 aa), QML71_RS08645 (WP_282011523.1, 585 aa), QML71_RS11245 (WP_282012023.1, 226 aa), QML71_RS11285 (WP_282012031.1, 217 aa)
  a 3-(all-trans-polyprenyl)benzene-1,2-diol + S-adenosyl-L-methionine = a 2-methoxy-6-(all-trans-polyprenyl)phenol + S-adenosyl-L-homocysteine + H(+)
Not found in this genome: UbiC (COG3161), UbiH (COG0654), AarF (COG0661), COQ7 (COG2941), COQ4 (COG5031)
